EMBL GEMs Legionella adelaidensis 1762 AUS E: genome-scale metabolic model of Legionella adelaidensis 1762 AUS E
Built automatically with CarveMe from the RefSeq genome (Machado et al. 2018, PMID 30192979).

The model has 1240 reactions, 947 metabolites and 473 genes. Metabolites by compartment: cytosol 703, periplasm 143, extracellular space 101.
The model file names no subsystems; reactions are grouped by the subsystem or pathway that their identifiers have in BiGG, VMH, KEGG or MetaCyc, so a group may be only a fragment of its pathway.

Subsystems (reactions, genes):
- Glycerophospholipid metabolism: 121, 15
- Cell Envelope Biosynthesis: 114, 35
- Cofactor and Prosthetic Group Biosynthesis: 107, 85
- Exchange and demand reactions: 103, 0
- Nucleotide Salvage Pathway: 91, 44
- Transport, Inner Membrane: 79, 28
- Membrane Lipid Metabolism: 54, 23
- Transport: 35, 25
- Alternate Carbon Metabolism: 33, 26
- Transport, Outer Membrane Porin: 30, 1
- PHAs Metabolism: 24, 2
- Transport, extracellular: 24, 10
- Murein Recycling: 23, 16
- Inorganic Ion Transport and Metabolism: 21, 16
- Lipopolysaccharide Biosynthesis / Recycling: 21, 15
- Arginine and proline metabolism: 19, 12
- Tyrosine, Tryptophan, and Phenylalanine Metabolism: 19, 18
- Reactions with no subsystem: 19, 8
- Purine and Pyrimidine Biosynthesis: 17, 11
- Lysine metabolism: 16, 8
- Methionine Metabolism: 16, 5
- Murein Biosynthesis: 13, 8
- Oxidative Phosphorylation: 13, 20
- Transport, Outer Membrane: 13, 4
- Citric Acid Cycle: 11, 14
- Folate Metabolism: 11, 6
- Glycolysis / Gluconeogenesis: 10, 14
- Threonine and Lysine Metabolism: 10, 12
- Valine, leucine, and isoleucine metabolism: 9, 3
- Cysteine Metabolism: 9, 11
- Pyruvate metabolism: 8, 7
- Glycine and Serine Metabolism: 8, 6
- Pentose phosphate pathway: 7, 4
- Lipids: 5, 3
- Vitamins and Cofactor Biosynthesis: 5, 3
- Histidine metabolism: 5, 6
- Glutamate metabolism: 5, 6
- NAD Metabolism: 5, 2
- Tyrosine metabolism: 4, 3
- Alanine and Aspartate Metabolism: 4, 5
- Nitrogen metabolism: 4, 4
- Pyrimidine metabolism: 4, 3
- Amino acids and related molecules: 4, 2
- Putative Transporters: 4, 4
- Glycine, serine, alanine, and threonine metabolism: 4, 2
- Anaplerotic Reactions: 4, 5
- Lysine biosynthesis: 3, 2
- Sterol Biosynthesis: 3, 2
- Carbohydrates and related molecules: 3, 1
- Central Metabolism: 3, 2
- Fatty Acid Degradation: 2, 2
- Propanoate metabolism: 2, 2
- Purine metabolism: 2, 0
- TCA cycle: 2, 1
- Amino Acid Metabolism: 2, 1
- Aromatic Compound degradation: 2, 0
- Nucleotides: 2, 1
- cyanophycin metabolism: 2, 2
- Folate biosynthesis: 2, 1
- Polyprenyl Metabolism: 2, 1
- Galactose metabolism: 2, 0
- Methylglyoxal Metabolism: 2, 1
- Biomass and maintenance functions: 2, 4
- Gluconeogenesis: 2, 2
- Fatty Acid Metabolism: 2, 0
- Sulfur metabolism: 2, 0
- Benzoate degradation: 1, 1
- Aminosugars metabolism: 1, 0
- Carbohydrate Metabolism: 1, 1
- Alternate Carbon, Butanediol Metabolism: 1, 0
- IMP Biosynthesis: 1, 0
- Stickland Reaction: 1, 1
- Glycerolipid metabolism: 1, 1
- Phenylacetyl-CoA pathway: 1, 0
- Tetrahydrobiopterin: 1, 0
- Valine, leucine and isoleucine degradation: 1, 0
- Redox Metabolism: 1, 0
- Glyoxylate and dicarboxylate metabolism: 1, 1
- Calvin cycle/Pentose phosphate pathway: 1, 0
- Glutathione metabolism: 1, 1
- Butanoate metabolism: 1, 2
- Terpenoid backbone biosynthesis: 1, 1
- Fructose and mannose metabolism: 1, 2
- Nucleotide Metabolism: 1, 1
- Inositol phosphate metabolism: 1, 0
- 1 2 Propanediol Catabolism: 1, 1
- Inositol Metabolism: 1, 1
- Other: 1, 0
- Nitrite metabolism: 1, 1
- Glyoxylate Metabolism: 1, 0
- Phenylalanine metabolism: 1, 0
- Homogentisate Pathway: 1, 1
- Respiration: 1, 1
- Cofactor and Prosthetic Group Metabolism: 1, 3
- Thiamine metabolism: 1, 1
- Tryptophan metabolism: 1, 1
- Aminosugar metabolism: 1, 1

Biomass reaction Biomass reaction: 0.000215957 10-Formyltetrahydrofolate + 0.497466 L-Alanine + 0.000215957 S-Adenosyl-L-methionine + 0.286451 L-Arginine + 0.233442 L-Asparagine + 0.233442 L-Aspartate + 52.4155 ATP + 0.00504062 Calcium + 0.00504062 Chloride + 0.000557809 Coenzyme A + 9.68419e-05 Co2+ + 0.129292 CTP + 0.000686609 Cu2+ + 0.0886878 L-Cysteine + 0.0253397 DATP + 0.0261638 DCTP + 0.0261638 DGTP + 0.0253397 DTTP + 0.000215957 Flavin adenine dinucleotide oxidized + 0.00650293 Fe2+ + 0.00756142 Fe3+ + 0.254849 L-Glutamine + 0.254849 L-Glutamate + 0.59329 Glycine + 0.208303 GTP + 47.0666 H2O + 0.0917461 L-Histidine + 0.281354 L-Isoleucine + 0.189029 Potassium + 0.436303 L-Leucine + 0.332324 L-Lysine + 0.148832 L-Methionine + 0.00840103 Magnesium + 0.000215957 5,10-Methylenetetrahydrofolate + 0.000669178 Mn2+ + 9.68419e-05 Menaquinol 8 + 0.00177318 Nicotinamide adenine dinucleotide + 0.000432883 Nicotinamide adenine dinucleotide phosphate + 0.179414 L-Phenylalanine + 0.214074 L-Proline + 0.000215957 Pyridoxal 5'-phosphate + 0.000215957 Riboflavin + 0.208977 L-Serine + 0.004201 Sulfate + 0.000215957 5,6,7,8-Tetrahydrofolate + 0.000215957 Thiamine diphosphate + 0.245675 L-Threonine + 0.0550478 L-Tryptophan + 0.133541 L-Tyrosine + 0.0968419 Undecaprenyl-diphospho-N-acetylmuramoyl-(N-acetylglucosamine)-L-ala-D-glu-meso-2,6-diaminopimeloyl-D-ala-D-ala + 0.139553 UTP + 0.409798 L-Valine + 0.000330231 Zinc => 52.2462 ADP + 52.2462 H+ + 52.242 Phosphate + 0.749462 Diphosphate